Organism: Echinicola vietnamensis DSM 17526, genome GCF_000325705.1 (Bacteroidota); 12 of 16 orthologous groups of one pathway present.

- GltA, Citrate synthase (COG0372; EC 2.3.3.16): ECHVI_RS14920 (WP_015266847.1, 428 aa)
- AcnA, Aconitase A (COG1048; EC 4.2.1.3): ECHVI_RS12350 (WP_015266333.1, 757 aa), ECHVI_RS19635 (WP_015267783.1, 925 aa)
- IcdM, Isocitrate dehydrogenase (COG2838; EC 1.1.1.42): ECHVI_RS09015 (WP_041738463.1, 747 aa)
- LeuB, Isocitrate dehydrogenase (COG0473; EC 1.1.1.42): ECHVI_RS10080 (WP_041738533.1, 355 aa), ECHVI_RS19775 (WP_015267810.1, 487 aa)
- SucA, 2-oxoglutarate dehydrogenase complex, dehydrogenase (E1) component (COG0567; EC 1.2.4.2): ECHVI_RS03745 (WP_015264614.1, 932 aa)
- SucD, Succinyl-CoA synthetase, alpha subunit (COG0074; EC 6.2.1.5): ECHVI_RS00075 (WP_015263887.1, 293 aa)
- SucC, Succinyl-CoA synthetase, beta subunit (COG0045; EC 6.2.1.5): ECHVI_RS14195 (WP_015266698.1, 405 aa)
- SdhA, Succinate dehydrogenase, flavoprotein subunit (COG1053; EC 1.3.5.1): ECHVI_RS13635 (WP_015266586.1, 644 aa)
- SdhB/FrdB, Succinate dehydrogenase, Fe-S protein subunit (COG0479; EC 1.3.5.1): ECHVI_RS13640 (WP_015266587.1, 249 aa)
- FumC, Fumarase hydratase, class II (COG0114; EC 4.2.1.2): ECHVI_RS06485 (WP_015265164.1, 466 aa)
- Mdh, Malate dehydrogenase (COG0039; EC 1.1.1.37): ECHVI_RS10150 (WP_015265888.1, 312 aa)
- AllD, Malate dehydrogenase (COG2055; EC 1.1.1.37): ECHVI_RS00795 (WP_015264027.1, 358 aa), ECHVI_RS15070 (WP_015266881.1, 341 aa)
Not found in this genome: AcnB (COG1049), Icd (COG0538), TtdA (COG1951), FumA (COG1838)

Pathway or system: TCA cycle.
